Organism: Cucumis sativus L.
Source: MapMan bin assignment (PLAZA 5.0)

Class-B endo-1,4-beta-glucanase (4):
CsaV3_5G028270, CsaV3_5G039790, CsaV3_4G000960, CsaV3_7G029570

Class-C endo-1,4-beta-glucanase (3):
CsaV3_4G006540, CsaV3_7G030570, CsaV3_5G002050

MapMan bin: Cell wall organisation > cellulose > cellulose modification
Identifier: 21.1.3
Parent bin: Cell wall organisation > cellulose
Child terms with annotated genes: Cell wall organisation > cellulose > cellulose modification > class-B endo-1,4-beta-glucanase (4); Cell wall organisation > cellulose > cellulose modification > class-C endo-1,4-beta-glucanase (3)
